Pathway: Sulfur relay system - Symbiopectobacterium purcellii
KEGG pathway sym04122
Organism: Symbiopectobacterium purcellii (Prokaryotes > Bacteria > Enterobacteria > Symbiopectobacterium)
The steps and any description are KEGG's general ones. This genome's genes are matched to them by orthology.
Class: Genetic Information Processing > Folding, sorting and degradation

Ubiquitin and ubiquitin-like proteins (Ubls) are signalling messengers that control many cellular functions, such as cell proliferation, apoptosis, and DNA repair. It is suggested that Ub-protein modification evolved from prokaryotic sulfurtransfer systems. Molybdenum cofactor (Moco) and thiamin are sulfur-containing cofactors whose biosynthesis includes a key sulfur transfer step that uses unique sulfur carrier proteins, MoaD and ThiS. Ubiquitin, MoaD, and ThiS are all structurally related proteins whose C-termini are activated through adenylation by homologous E1-like enzymes. s2T biosynthesis may share similar chemistry with Moco and thiamin synthesis. In Saccharomyces cerevisiae, Urm1 and Uba4 function as part of a ubl protein conjugation system, though they have sequence homology to bacterial sulfur-transfer enzymes and the ability to function in sulfur transfer.

Interactions and regulation (reference wiring, genes placed by orthology)
* K6K13_15315 [iscS] activates sseA.
* K6K13_15315 [iscS] activates tusA.
* tusA activates tusD.
* tusD activates tusC and tusE.
* tusE activates mnmA by binding.
* moaD binds moeB.
* moaD activates moaE.
* K6K13_15315 [iscS] activates moeB.
* tusB activates tusC.
* K6K13_15315 [iscS] activates thiI.
* thiI binds K6K13_22475 [thiF].
* thiS activates K6K13_22475 [thiF].

Genes
* K6K13_15315: IscS subfamily cysteine desulfurase [K04487; EC 2.8.1.7]
* sseA (K6K13_15265): 3-mercaptopyruvate sulfurtransferase [K01011; EC 2.8.1.1, 2.8.1.2]
* tusA (K6K13_00465): sulfurtransferase TusA [K04085; EC 2.8.1.-]
* tusB (K6K13_21360): sulfurtransferase complex subunit TusB [K07237]
* tusC (K6K13_21365): sulfurtransferase complex subunit TusC [K07236]
* tusD (K6K13_21370): sulfurtransferase complex subunit TusD [K07235; EC 2.8.1.-]
* tusE (K6K13_12960): sulfurtransferase TusE [K11179; EC 2.8.1.-]
* mnmA (K6K13_11315): tRNA 2-thiouridine(34) synthase MnmA [K00566; EC 2.8.1.13]
* moaE (K6K13_07770): molybdopterin synthase catalytic subunit MoaE [K03635; EC 2.8.1.12]
* moaA (K6K13_07750): GTP 3',8-cyclase MoaA [K03639; EC 4.1.99.22]
* moaD (K6K13_07765): molybdopterin synthase sulfur carrier subunit [K03636]
* moeB (K6K13_07655): molybdopterin-synthase adenylyltransferase MoeB [K21029; EC 2.7.7.80]
* moaC (K6K13_07760): cyclic pyranopterin monophosphate synthase MoaC [K03637; EC 4.6.1.17]
* mog (K6K13_18280): molybdopterin adenylyltransferase [K03831; EC 2.7.7.75]
* moaB (K6K13_07755): molybdenum cofactor biosynthesis protein B [K03638; EC 2.7.7.75]
* thiI (K6K13_18415): tRNA 4-thiouridine(8) synthase ThiI [K03151; EC 2.8.1.4]
* thiS (K6K13_22480): sulfur carrier protein ThiS [K03154]
* K6K13_22475: HesA/MoeB/ThiF family protein [K03148; EC 2.7.7.73]
